# Propanoate metabolism - Candidatus Cardinium hertigii
KEGG pathway cher00640
Organism: Candidatus Cardinium hertigii (Prokaryotes > Bacteria > Bacteroidota > Cardinium)
The steps and any description are KEGG's general ones. This genome's genes are matched to them by orthology.
Class: Metabolism > Carbohydrate metabolism

[Reactions]
  Enzyme N6-(dihydrolipoyl)lysine => Enzyme N6-(lipoyl)lysine. Enzyme N6-(dihydrolipoyl)lysine + NAD+ <=> Enzyme N6-(lipoyl)lysine + NADH + H+ (R07618, EC 1.8.1.4). Catalysed by dihydrolipoyl dehydrogenase: lpd (DK880_00780).
  Acetyl-CoA => Malonyl-CoA. ATP + Acetyl-CoA + HCO3- <=> ADP + Orthophosphate + Malonyl-CoA (R00742, EC 6.4.1.2). Catalysed by acetyl-CoA carboxylase, biotin carboxylase subunit: accC (DK880_00570); acetyl-CoA carboxylase carboxyl transferase subunit alpha: accA (DK880_00066); acetyl-CoA carboxylase carboxyl transferase subunit beta: accD_1 (DK880_00102), accD_2 (DK880_00107); acetyl-CoA carboxylase biotin carboxyl carrier protein: accB (DK880_00571).
